Responses to stimuli: biotic stimuli and stresses

Organism: Brachypodium distachyon
Source: Plant Reactome R-BDI-9612650; GO: response to stimulus (GO:0050896)

Inferred computationally, by protein orthology, from the curated rice pathway; names of forms and residue numbers follow that pathway's proteins.

Contains the pathways:
- Recognition of fungal and bacterial pathogens and immunity response

Genes (sub-pathways included) (8): LOC100823512, LOC100825025, LOC100828242, LOC100830686, LOC100833067, LOC100840092, LOC100840368, LOC104582774